CTP biosynthesis via de novo pathway in Aeoliella mucimassa

Class: Pyrimidine metabolism. Proteins placed by automatic annotation (unreviewed entries).

Sub-pathway: UDP from UMP (UMPK route)
Step 1 of 1: UMP kinase (EC 2.7.4.22). Genes: pyrH (Pan181_01020, A0A518AGU0)
  UMP + ATP = UDP + ADP [RHEA:24400]

Sub-pathway: CTP from UDP
Step 2 of 2: CTP synthase (glutamine hydrolyzing) (EC 6.3.4.2). Genes: pyrG (Pan181_43070, A0A518ATM8)
  UTP + L-glutamine + ATP + H2O = CTP + L-glutamate + ADP + phosphate + 2 H(+) [RHEA:26426]
  L-glutamine + H2O = L-glutamate + NH4(+) [RHEA:15889]
  UTP + NH4(+) + ATP = CTP + ADP + phosphate + 2 H(+) [RHEA:16597]
